# Photosynthesis > photophosphorylation > photosystem I > PS-I complex > component PsaN

Organism: Calamus simplicifolius
Source: MapMan bin assignment (PLAZA 5.0)

Genes assigned to this bin (1):
- CALSI_Maker00011521

Identifier: 1.1.4.2.14
Parent bin: Photosynthesis > photophosphorylation > photosystem I > PS-I complex
